# Porphyrin metabolism - Plasmodium malariae
KEGG pathway pmal00860
Organism: Plasmodium malariae (Eukaryotes > Protists > Alveolates > Apicomplexans)
The steps and any description are KEGG's general ones. This genome's genes are matched to them by orthology.
Class: Metabolism > Metabolism of cofactors and vitamins

Heme biosynthesis, plants and bacteria, glutamate => heme (module M00121, partly present)
1. L-Glutamate => L-Glutamyl-tRNA(Glu). tRNA(Glu) + L-Glutamate + ATP <=> L-Glutamyl-tRNA(Glu) + Diphosphate + AMP (R05578, EC 6.1.1.17). Catalysed by glutamyl-tRNA synthetase: PMUG01_11028800, PMUG01_12015700.
2. L-Glutamyl-tRNA(Glu) => (S)-4-Amino-5-oxopentanoate. Reaction R04109. No gene is listed for this step.
3. (S)-4-Amino-5-oxopentanoate => 5-Aminolevulinate. Reaction R02272. No gene is listed for this step.
4. 5-Aminolevulinate => Porphobilinogen. Reaction R00036. No gene is listed for this step.
5. Porphobilinogen => Hydroxymethylbilane. 4 Porphobilinogen + H2O <=> Hydroxymethylbilane + 4 Ammonia (R00084, EC 2.5.1.61). Catalysed by hydroxymethylbilane synthase: PBGD (PMUG01_13019500).
6. Hydroxymethylbilane => Uroporphyrinogen III. Reaction R03165. No gene is listed for this step.
7. Uroporphyrinogen III => Coproporphyrinogen III. Uroporphyrinogen III <=> Coproporphyrinogen III + 4 CO2 (R03197, EC 4.1.1.37). Catalysed by uroporphyrinogen decarboxylase: UROD (PMUG01_11055600).
8. Coproporphyrinogen III => Protoporphyrinogen IX. Coproporphyrinogen III + Oxygen <=> Protoporphyrinogen IX + 2 CO2 + 2 H2O (R03220, EC 1.3.3.3). Catalysed by coproporphyrinogen III oxidase: CPO (PMUG01_09051500).
9. Protoporphyrinogen IX => Protoporphyrin. Protoporphyrinogen IX + 3 Oxygen <=> Protoporphyrin + 3 Hydrogen peroxide (R03222, EC 1.3.3.4). Catalysed by protoporphyrinogen/coproporphyrinogen III oxidase: PPO (PMUG01_10039300).
10. Protoporphyrin => Heme. Protoporphyrin + Fe2+ <=> Heme + 2 H+ (R00310, EC 4.98.1.1). Catalysed by protoporphyrin/coproporphyrin ferrochelatase: PMUG01_11021300.

Further reactions
* Coproporphyrinogen III => Coproporphyrin III. Coproporphyrinogen III + 3 Oxygen <=> Coproporphyrin III + 3 Hydrogen peroxide (R04178, EC 1.3.3.15). Catalysed by protoporphyrinogen/coproporphyrinogen III oxidase: PPO.
* Coproporphyrin III => Fe-coproporphyrin III. Fe-coproporphyrin III + 2 H+ <=> Coproporphyrin III + Fe2+ (R11329, EC 4.99.1.9). Catalysed by protoporphyrin/coproporphyrin ferrochelatase: PMUG01_11021300.
* Glycine => 5-Aminolevulinate. Succinyl-CoA + Glycine <=> 5-Aminolevulinate + CoA + CO2 (R00830, EC 2.3.1.37). Catalysed by 5-aminolevulinate synthase: PMUG01_14079200.
* Uroporphyrinogen I => Coproporphyrinogen I. Uroporphyrinogen I <=> Coproporphyrinogen I + 4 CO2 (R04972, EC 4.1.1.37). Catalysed by uroporphyrinogen decarboxylase: UROD.
* Heme => Cytochrome c. Cytochrome c <=> Apocytochrome c + Heme (R02480, EC 4.4.1.17). Catalysed by cytochrome c heme-lyase: PMUG01_13013900, PMUG01_14058900.
* Heme => Heme O. Heme + H2O + trans,trans-Farnesyl diphosphate <=> Heme O + Diphosphate (R07411, EC 2.5.1.141). Catalysed by heme o synthase: COX10 (PMUG01_10025300).
* Heme O => Heme A. Heme O + H2O + 2 Acceptor <=> Heme A + 2 Reduced acceptor (R07412, EC 1.17.99.9). Catalysed by heme a synthase: COX15 (PMUG01_13025300).
